Protein ubiquitination in Trichinella nativa

Class: Protein modification. Proteins placed by automatic annotation (unreviewed entries).

Other members. Genes: Skp1 (T02_16120, A0A0V1KQ72), RNF146B (T02_7927, A0A0V1KS79), rpm-1 (T02_13775, A0A0V1KVP5), trip12 (T02_6255, A0A0V1KWP1), ltn1 (T02_12322, A0A0V1KWU0), Wwp2 (T02_6877, A0A0V1KXK8), Ube4b (T02_12013, A0A0V1KZL3), T02_13592 (A0A0V1L0A1), KLHL3 (T02_11463, A0A0V1L144), UBR1 (T02_1068, A0A0V1L166), Crbn (T02_12962, A0A0V1L6H8), Nedd4l (T02_4914, A0A0V1L7S5), Prpf19 (T02_11112, A0A0V1LA59), Anapc5 (T02_13756, A0A0V1LAF8), DCAF13 (T02_7852, A0A0V1LCV0), VPRBP (T02_13906, A0A0V1LE34), Rnf40 (T02_3142, A0A0V1LFG7), Ubr3 (T02_6046, A0A0V1LII4), Cbl (T02_5270, A0A0V1LJC4), HUWE1 (T02_6744, A0A0V1LLT7), siah1 (T02_5277, A0A0V1LSI6), UBA1 (T02_9848, A0A0V1LT66)
